Organism: Macaca mulatta

Receptors in cell-cell communication lists:
1. CD6: listed by ConnectomeDB2025; inferred from the human pair; PMID 28760953, 39455095

Ligand: CDCP1